Pathway: Starch and sucrose metabolism - Tsukamurella pulmonis
KEGG pathway tpul00500
Organism: Tsukamurella pulmonis (Prokaryotes > Bacteria > Actinomycetota > Tsukamurella)
Genes are placed on KEGG's reference pathway by orthology. The organism may not use every step.
Class: Metabolism > Carbohydrate metabolism

Glycogen biosynthesis, glucose-1P => glycogen/starch (module M00854, complete in this genome):
(1) D-Glucose 1-phosphate => UDP-glucose. UTP + D-Glucose 1-phosphate <=> Diphosphate + UDP-glucose (R00289, EC 2.7.7.9). Catalysed by UTP--glucose-1-phosphate uridylyltransferase: TPB0596_09760.
(2) UDP-glucose => Amylose. UDP-glucose + Amylose <=> UDP + Amylose (R00292, EC 2.4.1.11). Catalysed by glycogen synthase: TPB0596_15550.
(3) From the substrate of step 1: D-Glucose 1-phosphate => ADP-glucose. ATP + D-Glucose 1-phosphate <=> Diphosphate + ADP-glucose (R00948, EC 2.7.7.27). Catalysed by glucose-1-phosphate adenylyltransferase: glgC (TPB0596_34440).
(4) ADP-glucose => Amylose. Reaction R02421. No gene is listed for this step.
(5) Amylose <=> Starch (R02110, EC 2.4.1.18). Catalysed by 1,4-alpha-glucan branching enzyme: glgB (TPB0596_33190); 1,4-alpha-glucan branching enzyme: TPB0596_15560.

Trehalose biosynthesis, D-glucose-1P => trehalose (module M00565, partly present):
(1) D-Glucose 1-phosphate => ADP-glucose. Reaction R00948 (glgC), as in step 3 of module M00854.
(2) ADP-glucose => Amylose. Reaction R02421. No gene is listed for this step.
(3) Amylose => Starch. Reaction R02110 (glgB, TPB0596_15560), as in step 5 of module M00854.
(4) Starch => Maltodextrin. Starch + n H2O <=> (n+1) Maltodextrin (R11261, EC 3.2.1.68). Catalysed by isoamylase: glgX (TPB0596_15390).
(5) Maltodextrin <=> 1-alpha-D-[(1->4)-alpha-D-Glucosyl](n-1)-alpha-D-glucopyranoside (R01824, EC 5.4.99.15). Catalysed by (1->4)-alpha-D-glucan 1-alpha-D-glucosylmutase: treY (TPB0596_25980).
(6) 1-alpha-D-[(1->4)-alpha-D-Glucosyl](n-1)-alpha-D-glucopyranoside => alpha,alpha-Trehalose. 1-alpha-D-[(1->4)-alpha-D-Glucosyl](n-1)-alpha-D-glucopyranoside + H2O <=> alpha,alpha-Trehalose + Maltodextrin (R11256, EC 3.2.1.141). Catalysed by maltooligosyltrehalose trehalohydrolase: treZ (TPB0596_26000).

Glycogen degradation, glycogen => glucose-6P (module M00855, partly present):
(1) Starch => D-Glucose 1-phosphate. Starch + Orthophosphate <=> Amylose + D-Glucose 1-phosphate (R02111, EC 2.4.1.1). Catalysed by glycogen phosphorylase: TPB0596_34900.
(2) D-Glucose 1-phosphate <=> D-Glucose 6-phosphate (R08639, EC 5.4.2.2). Catalysed by phosphoglucomutase: pgm (TPB0596_14630).

Further reactions:
D-Glucose => D-Glucose 6-phosphate. ATP + D-Glucose <=> ADP + D-Glucose 6-phosphate (R00299, EC 2.7.1.2). Catalysed by glucokinase: TPB0596_34890; glucokinase: glk (TPB0596_18400).
alpha,alpha-Trehalose => D-Glucose. alpha,alpha-Trehalose + H2O <=> 2 D-Glucose (R00010, EC 3.2.1.28). Catalysed by alpha,alpha-trehalase: TPB0596_16920.
D-Glucose 6-phosphate <=> D-Fructose 6-phosphate (R00771, EC 5.3.1.9). Catalysed by glucose-6-phosphate isomerase: pgi (TPB0596_09000).
UDP-glucose + D-Glucose 6-phosphate => alpha,alpha'-Trehalose 6-phosphate. UDP-glucose + alpha-D-Glucose 6-phosphate <=> UDP + alpha,alpha'-Trehalose 6-phosphate (R02737, EC 2.4.1.15). Catalysed by trehalose 6-phosphate synthase: otsA (TPB0596_39700).
alpha,alpha'-Trehalose 6-phosphate => alpha,alpha-Trehalose. alpha,alpha'-Trehalose 6-phosphate + H2O <=> alpha,alpha-Trehalose + Orthophosphate (R02778, EC 3.1.3.12). Catalysed by trehalose 6-phosphate phosphatase: otsB (TPB0596_39710).
alpha,alpha-Trehalose => alpha,alpha'-Trehalose 6-phosphate. alpha,alpha-Trehalose + Protein N(pi)-phospho-L-histidine <=> alpha,alpha'-Trehalose 6-phosphate + Protein histidine (R02780, EC 2.7.1.201). Catalysed by sugar PTS system EIIA component: nagE (TPB0596_07990).
D-Glucose 1-phosphate + ADP-glucose => alpha-Maltose 1-phosphate. ADP-glucose + D-Glucose 1-phosphate <=> ADP + alpha-Maltose 1-phosphate (R11530, EC 2.4.1.342). Catalysed by alpha-maltose-1-phosphate synthase: TPB0596_34450.
alpha-Maltose 1-phosphate => Amylose. alpha-Maltose 1-phosphate + Amylose(n) <=> Orthophosphate + Amylose(n+2) (R09994, EC 2.4.99.16). Catalysed by starch synthase (maltosyl-transferring): glgE (TPB0596_33180).
Cellobiose => D-Glucose. Cellobiose + H2O <=> 2 D-Glucose (R00306, EC 3.2.1.21). Catalysed by beta-glucosidase: TPB0596_30580.
Cellodextrin => Cellobiose + D-Glucose. Cellodextrin + (n-2) H2O <=> (n-2) D-Glucose + Cellobiose (R02887, EC 3.2.1.21). Catalysed by beta-glucosidase: TPB0596_30580.
Maltose => D-Glucose. Maltose + H2O <=> 2 D-Glucose (R00028, EC 3.2.1.20). Catalysed by alpha-glucosidase: TPB0596_31490.
Maltose => Maltose 6'-phosphate. Protein N(pi)-phospho-L-histidine + Maltose <=> Protein histidine + Maltose 6'-phosphate (R04111, EC 2.7.1.208). Catalysed by sugar PTS system EIIA component: nagE.
Sucrose => D-Glucose + D-Fructose. Sucrose + H2O <=> D-Fructose + D-Glucose (R00801, EC 3.2.1.20). Catalysed by alpha-glucosidase: TPB0596_31490.
D-Fructose => D-Fructose 6-phosphate. ATP + D-Fructose <=> ADP + D-Fructose 6-phosphate (R00760, EC 2.7.1.4). Catalysed by fructokinase: TPB0596_05470.
beta-D-Glucoside => D-Glucose. beta-D-Glucoside + H2O <=> D-Glucose + ROH (R03527, EC 3.2.1.21). Catalysed by beta-glucosidase: TPB0596_30580.

Compounds on the reference map, across all species:
UDP-glucose; D-Glucose; D-Fructose 6-phosphate; Sucrose; D-Glucose 6-phosphate; D-Fructose; D-Glucose 1-phosphate; Cellobiose; Maltose; Isomaltose; Starch; Dextran; GDP-glucose; ADP-glucose; CDP-glucose; beta-D-Glucose 1-phosphate; alpha,alpha'-Trehalose 6-phosphate; Amylose; Dextrin; Cellulose; beta-D-Glucoside; 1,3-beta-D-Glucan; Cyclomaltodextrin; alpha,alpha-Trehalose; alpha-D-Glucose 1,6-bisphosphate; Levanbiose; Cellodextrin; Maltodextrin; Sucrose 6'-phosphate; Maltose 6'-phosphate; (2,1-beta-D-Fructosyl)n; 6-Phospho-beta-D-glucosyl-(1,4)-D-glucose; 3-Ketosucrose; Levan; 1-alpha-D-[(1->4)-alpha-D-Glucosyl](n-1)-alpha-D-glucopyranoside; Sucrose 6-phosphate; alpha-Maltose 1-phosphate

Modules complete in this genome:
Glycogen biosynthesis, glucose-1P => glycogen/starch (M00854)

Related pathways:
Glycolysis / Gluconeogenesis; Mycolic acid biosynthesis; Amino sugar and nucleotide sugar metabolism
